Organism: Amborella trichopoda
Source: MapMan bin assignment (PLAZA 5.0)

Genes assigned to this bin (1):
- ATR0051G026

MapMan bin: RNA processing > RNA 3'-end processing > mRNA polyadenylation > Cleavage Factor II (CF-IIm) complex > component Clp1
Identifier: 16.3.1.5.1
Parent bin: RNA processing > RNA 3'-end processing > mRNA polyadenylation > Cleavage Factor II (CF-IIm) complex
